Aromatic Acid Breakdown in Duganella zoogloeoides ATCC 25935
Subsystem of EMBL GEMs Duganella zoogloeoides ATCC 25935, a genome-scale metabolic model of Duganella zoogloeoides ATCC 25935. It holds 3 reactions and 3 genes.
The model file names no subsystems; reactions are grouped by the subsystem or pathway that their identifiers have in BiGG, VMH, KEGG or MetaCyc, so a group may be only a fragment of its pathway.

1. HPA permease
   H+ [periplasm] + 3 Hydroxyphenylacetic acid [periplasm] => H+ [cytosol] + 3 Hydroxyphenylacetic acid [cytosol]
   Genes: F460_RS0107285 or F460_RS0104510

2. HPA monooxygenase, EC 1.14.14.9
   H+ + NADH + O2 + 3 Hydroxyphenylacetic acid => H2O + NAD+ + 3-4-Dihydroxyphenylacetate  (cytosol)

3. Phenylacetic acid transport via outer membrane porin
   Phenylacetic acid [extracellular space] <=> Phenylacetic acid [periplasm]
   Genes: WP_019920056.1

Genes: F460_RS0107285, F460_RS0104510, WP_019920056.1